One subsystem of Hypericibacter-adhaerens (paromita98/RECONSTRUCTION-OF-GENOME-SCALE-METABOLIC-MODEL), a genome-scale metabolic model of Hypericibacter adhaerens: 5 reactions and 1 gene.

- NAD + Sorbitol <=> H+ + NADH + D-Fructose in the cytosol. D-Glucitol:NAD+ 2-oxidoreductase (EC 1.1.1.14), no gene assigned. KEGG R00875; MetaNetX MNXR104283.
- ATP + D-Fructose => H+ + ADP + D-fructose-6-phosphate in the cytosol. ATP:D-fructose 6-phosphotransferase (EC 2.7.1.4), encoded by NZ_CP042582_1_3457847_3458761. KEGG R00760; MetaNetX MNXR106668.
- ATP + D-Fructose => H+ + ADP + 6-O-phosphonato-beta-D-fructofuranose in the cytosol. ATP:D-fructose 6-phosphotransferase (EC 2.7.1.4), encoded by NZ_CP042582_1_3457847_3458761.
- NAD + L-Iditol <=> H+ + NADH + L-Sorbose in the cytosol. L-iditol:NAD+ 2-oxidoreductase (EC 1.1.1.14), no gene assigned. KEGG R07145; MetaNetX MNXR110845.
- ATP + FRUCTOSE => H+ + ADP + 6-O-phosphonato-beta-D-fructofuranose in the cytosol. ATP:D-fructose 6-phosphotransferase (EC 2.7.1.4), encoded by NZ_CP042582_1_3457847_3458761.

Subsystem: D-sorbitol degradation I